A KEGG organism pathway
Organism: Aminobacterium colombiense (Prokaryotes > Bacteria > Synergistota > Aminobacterium)
Projected from a reference pathway through KEGG orthologs, so not all of it need apply to this organism.

Reaction sequence 1:
Step 1: Phosphatidate => CDP-diacylglycerol. CTP + Phosphatidate <=> Diphosphate + CDP-diacylglycerol (R01799, EC 2.7.7.41). Catalysed by phosphatidate cytidylyltransferase: Amico_0874.
Step 2: CDP-diacylglycerol => Phosphatidylserine. CDP-diacylglycerol + L-Serine <=> CMP + Phosphatidylserine (R01800, EC 2.7.8.8). Catalysed by CDP-diacylglycerol---serine O-phosphatidyltransferase: Amico_0254.
Step 3: Phosphatidylserine => Phosphatidylethanolamine. Phosphatidylserine <=> Phosphatidylethanolamine + CO2 (R02055, EC 4.1.1.65). Catalysed by phosphatidylserine decarboxylase: Amico_0253.

Further reactions:
* sn-Glycerol 3-phosphate <=> Glycerone phosphate. sn-Glycerol 3-phosphate + NAD+ <=> Glycerone phosphate + NADH + H+ (R00842, EC 1.1.1.94). Catalysed by glycerol-3-phosphate dehydrogenase (NAD(P)+): Amico_1622.
* 1-Acyl-sn-glycerol 3-phosphate => Phosphatidate. Phosphatidate + CoA <=> 1-Acyl-sn-glycerol 3-phosphate + Acyl-CoA (R02241, EC 2.3.1.51). Catalysed by 1-acyl-sn-glycerol-3-phosphate acyltransferase: Amico_1088.
* sn-Glycerol 3-phosphate <=> Glycerone phosphate. sn-Glycerol 3-phosphate + NADP+ <=> Glycerone phosphate + NADPH + H+ (R00844, EC 1.1.1.94). Catalysed by glycerol-3-phosphate dehydrogenase (NAD(P)+): Amico_1622.
* sn-Glycerol 3-phosphate => 1-Acyl-sn-glycerol 3-phosphate. Acyl phosphate + sn-Glycerol 3-phosphate <=> 1-Acyl-sn-glycerol 3-phosphate + Orthophosphate (R12241, EC 2.3.1.275). Catalysed by acyl phosphate:glycerol-3-phosphate acyltransferase: Amico_0561.
* CDP-diacylglycerol => Phosphatidylglycerophosphate. CDP-diacylglycerol + sn-Glycerol 3-phosphate <=> CMP + Phosphatidylglycerophosphate (R01801, EC 2.7.8.5). Catalysed by CDP-diacylglycerol---glycerol-3-phosphate 3-phosphatidyltransferase: Amico_1428.
* Phosphatidylglycerophosphate => Phosphatidylglycerol. Phosphatidylglycerophosphate + H2O <=> Phosphatidylglycerol + Orthophosphate (R02029, EC 3.1.3.27). Catalysed by phosphatidylglycerophosphatase A: Amico_0391.
* Phosphatidylglycerol => Cardiolipin. 2 Phosphatidylglycerol <=> Cardiolipin + Glycerol (R07390, EC 2.7.8.-). Catalysed by cardiolipin synthase A/B: Amico_0941.

This pathway is Glycerophospholipid metabolism - Aminobacterium colombiense.
KEGG pathway aco00564
Class: Metabolism > Lipid metabolism

Modules complete in this genome:
* Phosphatidylethanolamine (PE) biosynthesis, PA => PS => PE (M00093)
